A KEGG organism pathway
Organism: Proteus vulgaris (Prokaryotes > Bacteria > Enterobacteria > Proteus)
Derived from the reference map by orthology, which does not show that the pathway is active here.

[Reaction sequence 1]
1. D-Glyceraldehyde 3-phosphate + Pyruvate <=> 1-Deoxy-D-xylulose 5-phosphate. Pyruvate + D-Glyceraldehyde 3-phosphate <=> 1-Deoxy-D-xylulose 5-phosphate + CO2 (R05636, EC 2.2.1.7). Catalysed by 1-deoxy-D-xylulose-5-phosphate synthase: CRN77_00765.
2. 1-Deoxy-D-xylulose 5-phosphate => 2-C-Methyl-D-erythritol 4-phosphate. 2-C-Methyl-D-erythritol 4-phosphate + NADP+ <=> 1-Deoxy-D-xylulose 5-phosphate + NADPH + H+ (R05688, EC 1.1.1.267). Catalysed by 1-deoxy-D-xylulose-5-phosphate reductoisomerase: CRN77_07595.
3. 2-C-Methyl-D-erythritol 4-phosphate => 4-(Cytidine 5'-diphospho)-2-C-methyl-D-erythritol. 2-C-Methyl-D-erythritol 4-phosphate + CTP <=> 4-(Cytidine 5'-diphospho)-2-C-methyl-D-erythritol + Diphosphate (R05633, EC 2.7.7.60). Catalysed by 2-C-methyl-D-erythritol 4-phosphate cytidylyltransferase: CRN77_07820.
4. 4-(Cytidine 5'-diphospho)-2-C-methyl-D-erythritol => 2-Phospho-4-(cytidine 5'-diphospho)-2-C-methyl-D-erythritol. 4-(Cytidine 5'-diphospho)-2-C-methyl-D-erythritol + ATP <=> 2-Phospho-4-(cytidine 5'-diphospho)-2-C-methyl-D-erythritol + ADP (R05634, EC 2.7.1.148). Catalysed by 4-diphosphocytidyl-2-C-methyl-D-erythritol kinase: CRN77_12050.
5. 2-Phospho-4-(cytidine 5'-diphospho)-2-C-methyl-D-erythritol => 2-C-Methyl-D-erythritol 2,4-cyclodiphosphate. 2-Phospho-4-(cytidine 5'-diphospho)-2-C-methyl-D-erythritol <=> 2-C-Methyl-D-erythritol 2,4-cyclodiphosphate + CMP (R05637, EC 4.6.1.12). Catalysed by 2-C-methyl-D-erythritol 2,4-cyclodiphosphate synthase: CRN77_07825.
6. 2-C-Methyl-D-erythritol 2,4-cyclodiphosphate => 1-Hydroxy-2-methyl-2-butenyl 4-diphosphate. 2-C-Methyl-D-erythritol 2,4-cyclodiphosphate + 2 Reduced ferredoxin <=> 1-Hydroxy-2-methyl-2-butenyl 4-diphosphate + H2O + 2 Oxidized ferredoxin (R08689, EC 1.17.7.1). Catalysed by (E)-4-hydroxy-3-methylbut-2-enyl-diphosphate synthase: CRN77_09595. Alternatively: 1-Hydroxy-2-methyl-2-butenyl 4-diphosphate + H2O + Oxidized flavodoxin <=> 2-C-Methyl-D-erythritol 2,4-cyclodiphosphate + Reduced flavodoxin (R10859, EC 1.17.7.3). Catalysed by (E)-4-hydroxy-3-methylbut-2-enyl-diphosphate synthase: CRN77_09595.
7. 1-Hydroxy-2-methyl-2-butenyl 4-diphosphate => Isopentenyl diphosphate. 1-Hydroxy-2-methyl-2-butenyl 4-diphosphate + 2 Reduced ferredoxin + 2 H+ <=> Isopentenyl diphosphate + 2 Oxidized ferredoxin + H2O (R05884, EC 1.17.7.4). Catalysed by 4-hydroxy-3-methylbut-2-en-1-yl diphosphate reductase: CRN77_01070.
8. Isopentenyl diphosphate <=> Dimethylallyl diphosphate (R01123, EC 5.3.3.2). Catalysed by isopentenyl-diphosphate Delta-isomerase: CRN77_05780.

[Reaction sequence 2 (genes listed for only part of it)]
1. Dimethylallyl diphosphate + Isopentenyl diphosphate => Geranyl diphosphate. Dimethylallyl diphosphate + Isopentenyl diphosphate <=> Diphosphate + Geranyl diphosphate (R01658, EC 2.5.1.1). Catalysed by farnesyl diphosphate synthase: CRN77_00760.
2. Geranyl diphosphate + Isopentenyl diphosphate => trans,trans-Farnesyl diphosphate. Geranyl diphosphate + Isopentenyl diphosphate <=> Diphosphate + trans,trans-Farnesyl diphosphate (R02003, EC 2.5.1.10). Catalysed by farnesyl diphosphate synthase: CRN77_00760.
3. trans,trans-Farnesyl diphosphate + Isopentenyl diphosphate => Geranylgeranyl diphosphate. Reaction R02061. No gene is listed for this step.

[Further reactions]
- trans-Anhydromevalonate 5-phosphate => Isopentenyl phosphate. trans-Anhydromevalonate 5-phosphate <=> Isopentenyl phosphate + CO2 (R12895, EC 4.1.1.126). Catalysed by flavin prenyltransferase: CRN77_09990.
- 1-Hydroxy-2-methyl-2-butenyl 4-diphosphate => Dimethylallyl diphosphate. Dimethylallyl diphosphate + 2 Oxidized ferredoxin + H2O <=> 1-Hydroxy-2-methyl-2-butenyl 4-diphosphate + 2 Reduced ferredoxin + 2 H+ (R08210, EC 1.17.7.4). Catalysed by 4-hydroxy-3-methylbut-2-en-1-yl diphosphate reductase: CRN77_01070.
- trans,trans-Farnesyl diphosphate => di-trans,poly-cis-Undecaprenyl diphosphate. trans,trans-Farnesyl diphosphate + 8 Isopentenyl diphosphate <=> di-trans,poly-cis-Undecaprenyl diphosphate + 8 Diphosphate (R06447, EC 2.5.1.31). Catalysed by undecaprenyl diphosphate synthase: CRN77_07600.
- trans,trans-Farnesyl diphosphate => all-trans-Octaprenyl diphosphate. trans,trans-Farnesyl diphosphate + 5 Isopentenyl diphosphate <=> all-trans-Octaprenyl diphosphate + 5 Diphosphate (R09248, EC 2.5.1.90). Catalysed by octaprenyl-diphosphate synthase: CRN77_02650.

[Compounds on the reference map, across all species]
Pyruvate; Acetyl-CoA; D-Glyceraldehyde 3-phosphate; Isopentenyl diphosphate; Dimethylallyl diphosphate; Acetoacetyl-CoA; Geranyl diphosphate; Geranylgeranyl diphosphate; (S)-3-Hydroxy-3-methylglutaryl-CoA; (R)-Mevalonate; trans,trans-Farnesyl diphosphate; (R)-5-Phosphomevalonate; (2E,6E)-Farnesol; (R)-5-Diphosphomevalonate; all-trans-Hexaprenyl diphosphate; cis-1,4-Polyisoprene; 2-trans,6-trans-Farnesal; all-trans-Nonaprenyl diphosphate; all-trans-Octaprenyl diphosphate; all-trans-Heptaprenyl diphosphate; Protein C-terminal S-farnesyl-L-cysteine; di-trans,poly-cis-Undecaprenyl diphosphate; Protein C-terminal S-farnesyl-L-cysteine methyl ester; Phytyl diphosphate; ditrans,polycis-Polyprenyl diphosphate; Polyprenol; 2-C-Methyl-D-erythritol 4-phosphate; 4-(Cytidine 5'-diphospho)-2-C-methyl-D-erythritol; 2-Phospho-4-(cytidine 5'-diphospho)-2-C-methyl-D-erythritol; 1-Deoxy-D-xylulose 5-phosphate; 2-C-Methyl-D-erythritol 2,4-cyclodiphosphate; 1-Hydroxy-2-methyl-2-butenyl 4-diphosphate; Isoprene; 2-cis,6-trans-Farnesyl diphosphate; all-trans-Decaprenyl diphosphate; trans,octacis-Decaprenyl diphosphate; Farnesylcysteine; 2-cis,6-cis-Farnesyl diphosphate; tritrans,heptacis-Undecaprenyl diphosphate; trans,polycis-Polyprenyl diphosphate; S-Farnesyl protein; trans,trans-Farnesyl phosphate; Isopentenyl phosphate; (R)-Mevalonate 3-phosphate; (R)-Mevalonate 3,5-bisphosphate; trans-Anhydromevalonate 5-phosphate

The pathway described above: Terpenoid backbone biosynthesis - Proteus vulgaris
KEGG pathway pvg00900
Class: Metabolism > Metabolism of terpenoids and polyketides

Terpenoids, also known as isoprenoids, are a large class of natural products consisting of isoprene (C5) units. There are two biosynthetic pathways, the mevalonate pathway and the non-mevalonate pathway or the MEP/DOXP pathway, for the terpenoid building blocks: isopentenyl diphosphate (IPP) and dimethylallyl diphosphate (DMAPP). The action of prenyltransferases then generates higher-order building blocks: geranyl diphosphate (GPP), farsenyl diphosphate (FPP), and geranylgeranyl diphosphate (GGPP), which are the precursors of monoterpenoids (C10), sesquiterpenoids (C15), and diterpenoids (C20), respectively. Condensation of these building blocks gives rise to the precursors of sterols (C30) and carotenoids (C40). The MEP/DOXP pathway is absent in higher animals and fungi, but in green plants the MEP/DOXP and mevalonate pathways co-exist in separate cellular compartments. The MEP/DOXP pathway, operating in the plastids, is responsible for the formation of essential oil monoterpenes and linalyl acetate, some sesquiterpenes, diterpenes, and carotenoids and phytol. The mevalonate pathway, operating in the cytosol, gives rise to triterpenes, sterols, and most sesquiterpenes.

[Modules complete in this genome]
- C10-C20 isoprenoid biosynthesis, bacteria (M00364)
- C5 isoprenoid biosynthesis, non-mevalonate pathway (M00096)

[Related pathways]
- Glycolysis / Gluconeogenesis; Ubiquinone and other terpenoid-quinone biosynthesis; Cysteine and methionine metabolism
